# Coenzyme metabolism > chlorophyll metabolism > chlorophyll biosynthesis > Mg-protoporphyrin IX monomethylester cyclase complex > scaffolding component LCAA

Organism: Pisum sativum
Source: MapMan bin assignment (PLAZA 5.0)

Genes assigned to this bin (1):
- Psat5g146440

Identifier: 7.13.1.3.2
Parent bin: Coenzyme metabolism > chlorophyll metabolism > chlorophyll biosynthesis > Mg-protoporphyrin IX monomethylester cyclase complex
